A pathway in Danio rerio.

Interactions:
- NGFRAP1 is linked to traf1
- sqstm1 is linked to nfkb1
- nfkb1 -> tnfrsf1b
- nfkb1 -> traf1
- nfkb1 -> socs3a
- nfkb1 is linked to bcl3
- nfkb1 is linked to hdac1
- nfkb1 -> ptk2ab
- socs3a -> IL7R
- socs3a is linked to rnf7
- socs3a is linked to ptk2bb
- IL7R -> ptk2bb
- ptk2bb -> ptk2ab
- ptk2bb -> vav3a
- ptk2bb is linked to erbb3a
- ptk2ab -> hdac1
- ptk2ab is linked to LO018430.2
- ptk2ab is linked to casp7
- ptk2ab -> mapk1
- hdac1 is linked to smad7
- smad7 is linked to axin1
- axin1 is linked to PPP2GB
- PPP2GB -> RPS6KB1
- PPP2GB -> mapk1
- mapk1 -> ets1
- mapk1 -> RPS6KB1
- mapk1 -> jund
- mapk1 is linked to CSDA
- mapk1 -> card14
- mapk1 -> zgc:158343 (ier3)
- ets1 -> tnfb
- ets1 is linked to jund
- jund -> viml
- jund -> gclc
- jund -> nqo1
- viml is linked to pkn1a
- viml is linked to serbp1b
- LO018430.2 -> nfkb1
- LO018430.2 is linked to cdkn1bb
- LO018430.2 is linked to ets1
- LO018430.2 -> RPS6KB1
- casp7 -> viml
- erbb3a -> LO018430.2
- erbb3a is linked to ptk2ab
- erbb3a -> vav3a
- erbb3a -> abl1
- abl1 is linked to pak2b
- abl1 is linked to thbs1b
- abl1 is linked to appb
- pak2b -> mapk1
- pak2b -> viml
- appb is linked to apoea
- appb is linked to tnfrsf21
- rnf7 is linked to cul1b
- rnf7 is linked to casp7
- cul1b is linked to axin1
- cul1b -> cdkn1bb
- bcl3 is linked to hdac1
- anxa5b is linked to hspd1
- anxa5b is linked to hdac1
- hspd1 is linked to ctnna1
- hspd1 is linked to hdac1
- hells is linked to hdac1
- cul5a is linked to socs3a
- cul5a is linked to rnf7
- hspb1 is linked to LO018430.2
- cdkn1a is linked to nfkb1
- cdkn1a is linked to cul1b
- cdkn1a is linked to LO018430.2
- ripk2 is linked to LO018430.2
- net1 -> socs3a
- net1 -> LO018430.2
- nrg1 -> erbb3a
- nrg1 -> mapk1
- hspa5 is linked to casp7
- hspa5 is linked to ERN1
- F2R (f2r2.1) -> tnfb
- birc5a -> casp7

Genes and proteins (50): tnfrsf1b, net1, apoea, erbb3a, serbp1b, tnfb, sqstm1, cul5a, ripk2, cul1b, cdkn1a, LO018430.2, hspb1, ctnna1, hspd1, hells, anxa5b, hdac1, nfkb1, bcl3, traf1, rnf7, ptk2ab, ets1, mapk1, cdkn1bb, axin1, smad7, viml, pkn1a, ier3, card14, nqo1, gclc, jund, f2r2.1, birc5a, thbs1b, tnfrsf21, appb, casp7, nrg1, abl1, pak2b, socs3a, il7r, ptk2bb, vav3a, ern1, hspa5

Pathway name: Apoptosis-related network due to altered Notch3 in ovarian cancer
Organism: Danio rerio. WikiPathways WP2864.
This pathway was inferred from Homo sapiens pathway WP2864.gpml (WP2864_r140956) with a 88.0% conversion rate.
Classified as: reproductive organ cancer; apoptotic cell death pathway; cancer pathway

Results of pathway analysis of apoptosis-related genes in OVCAR3 cells treated with Notch3 siRNA or control siRNA.

Proteins on this pathway have targeted assays available via the CPTAC Assay Portal.

References:
- Hu W et al. (2014) Notch3 pathway alterations in ovarian cancer. Cancer Res. PMID 24743243